DNA damage response > mismatch repair (MMR) > MLH1-PMS1 heterodimer > component MLH1
Punica granatum, MapMan bin assignment (PLAZA 5.0)

Identifier: 14.7.2.1
Parent bin: DNA damage response > mismatch repair (MMR) > MLH1-PMS1 heterodimer

Genes assigned to this bin (1):
- PGR042G0738
